UDP-alpha-D-xylose biosynthesis in Nibribacter ruber

Class: Nucleotide-sugar biosynthesis. Proteins placed by automatic annotation (unreviewed entries).

Other members. Genes: GU926_17060 (A0A6P1P3T4)
